Organism: Halomonas campaniensis. Proteins placed by automatic annotation (unreviewed entries).

Member: enoyl-[acyl-carrier-protein] reductase (NADH) (EC 1.3.1.9); trans-2-enoyl-CoA reductase (NAD(+)) (EC 1.3.1.44). Genes: fabV (JI62_05220, A0A246S2R6), fabV (BDK63_003396, A0A7W5K5X4)
  a 2,3-saturated acyl-[ACP] + NAD(+) = a (2E)-enoyl-[ACP] + NADH + H(+) [RHEA:10240]
  a 2,3-saturated acyl-CoA + NAD(+) = a (2E)-enoyl-CoA + NADH + H(+) [RHEA:18177]
Member: 3-hydroxyacyl-[acyl-carrier-protein] dehydratase (EC 4.2.1.59); trans-2-decenoyl-[acyl-carrier-protein] isomerase (EC 5.3.3.14). Genes: fabA (JI62_20790, A0A246RUG6), fabA (BDK63_002747, A0A7W5K4L6)
  a (3R)-hydroxyacyl-[ACP] = a (2E)-enoyl-[ACP] + H2O [RHEA:13097]
  (3R)-hydroxydecanoyl-[ACP] = (2E)-decenoyl-[ACP] + H2O [RHEA:41860]
  (2E)-decenoyl-[ACP] = (3Z)-decenoyl-[ACP] [RHEA:23568]
Member: 3-oxoacyl-[acyl-carrier-protein] reductase (EC 1.1.1.100). Genes: fabG (JI62_02385, A0A246S6U9), BDK63_000901 (A0A7W5K178)
  a (3R)-hydroxyacyl-[ACP] + NADP(+) = a 3-oxoacyl-[ACP] + NADPH + H(+) [RHEA:17397]
Member: beta-ketoacyl-[acyl-carrier-protein] synthase I (EC 2.3.1.41). Genes: JI62_20785 (A0A246RUG7), BDK63_002748 (A0A7W5K5N8)
  a fatty acyl-[ACP] + malonyl-[ACP] + H(+) = a 3-oxoacyl-[ACP] + holo-[ACP] + CO2 [RHEA:22836]
  (3Z)-decenoyl-[ACP] + malonyl-[ACP] + H(+) = 3-oxo-(5Z)-dodecenoyl-[ACP] + holo-[ACP] + CO2 [RHEA:54940]
Member: beta-ketoacyl-[acyl-carrier-protein] synthase I (EC 2.3.1.41); beta-ketoacyl-[acyl-carrier-protein] synthase II (EC 2.3.1.179). Genes: JI62_03925 (A0A246S3M0), JI62_02395 (A0A246S5I2), BDK63_000903 (A0A7W5K156)
  a fatty acyl-[ACP] + malonyl-[ACP] + H(+) = a 3-oxoacyl-[ACP] + holo-[ACP] + CO2 [RHEA:22836]
  (9Z)-hexadecenoyl-[ACP] + malonyl-[ACP] + H(+) = 3-oxo-(11Z)-octadecenoyl-[ACP] + holo-[ACP] + CO2 [RHEA:55040]
Other members. Genes: acpP (DEO68_05280, A0A060BGM6), JI62_18410 (A0A246RXJ1), JI62_17015 (A0A246S0F9), acpP (BDK63_000902, A0A7W5K179), BDK63_003116 (A0A7W5K6B5)

Pathway: fatty acid biosynthesis (lipid metabolism) in Halomonas campaniensis.
